# Ribosome - Aggregatibacter actinomycetemcomitans D11S-1
KEGG pathway aat03010
Organism: Aggregatibacter actinomycetemcomitans D11S-1 (Prokaryotes > Bacteria > other Gammaproteobacteria > Aggregatibacter)
Derived from the reference map by orthology, which does not show that the pathway is active here.
Class: Genetic Information Processing > Translation

## Genes
* D11S_0110: 16S ribosomal RNA [K01977]
* D11S_0266: 16S ribosomal RNA [K01977]
* D11S_0583: 16S ribosomal RNA [K01977]
* D11S_0944: 16S ribosomal RNA [K01977]
* D11S_1454: 16S ribosomal RNA [K01977]
* D11S_1546: 16S ribosomal RNA [K01977]
* D11S_02240: 23S ribosomal RNA [K01980]
* D11S_02295: 23S ribosomal RNA [K01980]
* D11S_02395: 23S ribosomal RNA [K01980]
* D11S_02540: 23S ribosomal RNA [K01980]
* D11S_02775: 23S ribosomal RNA [K01980]
* D11S_02800: 23S ribosomal RNA [K01980]
* D11S_02235: 5S ribosomal RNA [K01985]
* D11S_02290: 5S ribosomal RNA [K01985]
* D11S_02400: 5S ribosomal RNA [K01985]
* D11S_02545: 5S ribosomal RNA [K01985]
* D11S_02770: 5S ribosomal RNA [K01985]
* D11S_02790: 5S ribosomal RNA [K01985]
* D11S_02795: 5S ribosomal RNA [K01985]
* D11S_1627: 30S ribosomal protein S1 [K02945]
* D11S_0612: 30S ribosomal protein S2 [K02967]
* D11S_0068: 30S ribosomal protein S3 [K02982]
* D11S_0571: 30S ribosomal protein S4 [K02986]
* D11S_0565: 30S ribosomal protein S5 [K02988]
* rpsF (D11S_0389): 30S ribosomal protein S6 [K02990]
* D11S_0221: 30S ribosomal protein S7 [K02992]
* D11S_0562: 30S ribosomal protein S8 [K02994]
* D11S_1421: 30S ribosomal protein S9 [K02996]
* rpsJ (D11S_0075): 30S ribosomal protein S10 [K02946]
* D11S_0570: 30S ribosomal protein S11 [K02948]
* D11S_02275: 30S ribosomal protein S12 [K02950]
* D11S_0569: 30S ribosomal protein S13 [K02952]
* rpsN (D11S_02380): 30S ribosomal protein S14 [K02954]
* D11S_2021: 30S ribosomal protein S15 [K02956]
* rpsP (D11S_0405): 30S ribosomal protein S16 [K02959]
* D11S_0065: 30S ribosomal protein S17 [K02961]
* rpsR (D11S_0391): 30S ribosomal protein S18 [K02963]
* D11S_02225: 30S ribosomal protein S19 [K02965]
* rpsT (D11S_1922): 30S ribosomal protein S20 [K02968]
* D11S_1525: 30S ribosomal protein S21 [K02970]
* D11S_0059: 50S ribosomal protein L1 [K02863]
* D11S_0071: 50S ribosomal protein L2 [K02886]
* D11S_0074: 50S ribosomal protein L3 [K02906]
* rplD (D11S_0073): 50S ribosomal protein L4 [K02926]
* D11S_0561: 50S ribosomal protein L5 [K02931]
* D11S_0563: 50S ribosomal protein L6 [K02933]
* rplI (D11S_0392): 50S ribosomal protein L9 [K02939]
* rplJ (D11S_0061): 50S ribosomal protein L10 [K02864]
* D11S_0058: 50S ribosomal protein L11 [K02867]
* rplL (D11S_0062): 50S ribosomal protein L7/L12 [K02935]
* D11S_1422: 50S ribosomal protein L13 [K02871]
* D11S_02375: 50S ribosomal protein L14 [K02874]
* D11S_0566: 50S ribosomal protein L15 [K02876]
* D11S_0067: 50S ribosomal protein L16 [K02878]
* rplQ (D11S_0573): 50S ribosomal protein L17 [K02879]
* D11S_0564: 50S ribosomal protein L18 [K02881]
* D11S_0402: 50S ribosomal protein L19 [K02884]
* rplT (D11S_1279): 50S ribosomal protein L20 [K02887]
* rplU (D11S_1874): 50S ribosomal protein L21 [K02888]
* D11S_0069: 50S ribosomal protein L22 [K02890]
* D11S_0072: 50S ribosomal protein L23 [K02892]
* rplX (D11S_0560): 50S ribosomal protein L24 [K02895]
* D11S_1316: 50S ribosomal protein L25 [K02897]
* rpmA (D11S_1875): 50S ribosomal protein L27 [K02899]
* rpmB (D11S_0437): 50S ribosomal protein L28 [K02902]
* D11S_0066: 50S ribosomal protein L29 [K02904]
* rpmD (D11S_02385): 50S ribosomal protein L30 [K02907]
* rpmE (D11S_0431): 50S ribosomal protein L31 [K02909]
* D11S_1889: 50S ribosomal protein L31 [K02909]
* rpmF (D11S_2155): 50S ribosomal protein L32 [K02911]
* rpmG (D11S_0436): 50S ribosomal protein L33 [K02913]
* rpmH (D11S_1970): 50S ribosomal protein L34 [K02914]
* rpmJ (D11S_0568): 50S ribosomal protein L36 [K02919]
